MapMan bin: Solute transport > primary active transport > V-type ATPase complex > peripheral V1 subcomplex > subunit B
Species: Solanum lycopersicum
Database: MapMan bin assignment (MapMan store resource 539)
Identifier: 24.1.1.2.2
Parent bin: Solute transport > primary active transport > V-type ATPase complex > peripheral V1 subcomplex

Genes assigned to this bin (2):
- LOC101244132 (V-type ATP synthase beta chain)
- LOC101245703 (V-type proton ATPase subunit B 2)
